# miR-760 (seed GGCUCUG)

Organism: Pan troglodytes
Source: TargetScanHuman 8.0
Method: default predictions from seed matches in 3' UTRs; a lower score predicts stronger repression; sites lie in this species' sequence aligned to the human 3' UTR, and genes are matched by the human symbol

Members: ptr-miR-760 CGGCUCUGGGUCUGUGGGGA

Cumulative weighted context++ score -0.4 or lower (109):
STARD7 HIST1H2BL HIST1H2BH ISY1-RAB43 EBF2 HIST1H2AK C21orf128 RAB27A ANKRD11 HARS1 TOMM40L AL033381.1 OSBPL10 H1-2 H1-3 SEPTIN8 TGFBI H2BC1 HOXA2 RBM19 EPB41L3 H2BC21 DERL2 PDPK1 H3-3A
HIST1H2BE HIST1H2AL FOXC2 HIST3H2BB H2BC3 FABP3 HIST1H2BG DTX4 HIST2H3D FOXA1 EIF1 CLPP ATXN7 P3H2 BMAL1 ZNF79 DDX11 MANEAL DNAJC4 HIST2H3A FBXO8 C6H6orf89 HIST1H2BO CTSG CLASP1
CNTROB SLC46A1 MED22 RP11-156E8.1 HIST1H2AD STMN3 HIST2H2AA3 HIST1H3D UBE2L6 HIST1H3B HIST2H2AA4 HIST1H3J FAM222B RUMY1 ELP6 CDH8 H1-4 HAUS5 KXD1 FAM131A GOLGA7 STARD3 H1-5 KCNA7 GIT1
FNDC5 HBEGF FAM170B GSDMA H2AC25 HIST1H2AB HIST1H2AM C14orf79 AC068987.1 HIST1H3C RPL36A-HNRNPH2 FGF1 GMEB2 H2AC1 BCL2L2 HIST1H3H SHMT2 RAB43 HIBADH FAM72C H2AC8 HIST1H3F SCYL1 SNN FAM72B
LMNB2 STX3 H3C15 SNCB H3C6 PSMF1 C10orf25 IL6 TNIP1

Score from -0.4 to -0.2 (166):
ABCA1 AC022532.1 AC074091.13 AF196779.12 AFAP1L2 AKAP3 ALS2 AMBRA1 ANP32B AP4E1 ASB6 BEND4 C16orf54 C20orf194 C2orf43 C4orf19 C6orf25 CAMK2G CAPN14 CASQ2 CCDC149 CD22 CDCA7L CDK5R1 CDK6
CHIT1 CISH CLCN5 CLIP2 CLK3 CRTC2 CSNK2A1 CTD-2267D19.3 CTD-2330K9.3 CYB5B DBNDD2 DCTN2 DGKG DOCK7 ELOVL6 ENSA EPHB3 FAM107B FAM110B FBXL20 FBXL3 FFAR4 FREM2 FSHR GABRA4
GALC GALNT10 GARIN3 GDI2 GMPR GOLGA7B GPR153 GPR3 GPRC5C GPX6 GRK5 GSTM5 GTF3C2 GTF3C4 HDX HES7 HIST1H2AH HIST1H2AI HIST1H2BM HIST1H3I INAFM1 IRAG1 ITGA9 KCNA6 KCNE5
KCNK5 KIAA0513 LARS2 LPP LRRC59 MAFF MAGED1 MBNL1 MIDEAS MMP16 MRTFB MTUS1 MYL9 MYO18B NECAP1 NGFR NLRC5 NOL12 NPAS1 NPTXR NRAS NRG2 NUCLEOLIN PABPC1L2A PABPC1L2B
PAK3 PFKFB3 PHC2 PIGA PIK3R5 PIP4K2C POFUT1 PPDPF PPIP5K1 PRAF2 PRMT2IP PRUNE PSME3 PTP4A2 PUM1 PYGO2 QTMAN RAD54L2 RASL10B RAX RC3H1 RCBTB1 RNPS1 SCN2B SEC24C
SEMA5B SEPHS2 SH2D4A SHCBP1 SHISA6 SLC25A34 SLC34A2 SLC35F2 SLC6A1 SLC7A1 SLCO3A1 SMARCE1 SNX1 SNX33 SPSB4 STPG1 SYNGR3 SYNPO2L SYT2 TCEANC2 TEAD2 THRA TMEM11 TMEM184B TMEM221
TMEM44 TOR3A TOX4 TRAM2 TSC22D3 TSNARE1 UBE2K UBN1 UBTD2 VASH1 VMAC WDR37 WNT2B WSB2 ZDHHC9 ZSWIM6

Score weaker than -0.2, or not scored (274):
ABAT, ABHD15, ABL2, ACOX1, ACVR1B, ACVRL1, ADARB2, ADCYAP1R1, ADD2, ADGRB1, AGFG2, ALG14, ANKFY1, ANKRD52, ANKS6, AQP10, ARHGAP26, ATAD2B, ATOH8, ATP2B2, ATXN7L3, AUP1, B4GALT7, BMP2K, BMPER,
C17orf85, C1orf233, C6orf223, CACNA1I, CBX5, CCDC180, CD248, CDH6, CDX2, CDYL2, CEP164, CEP72, CFAP263, CHD8, CNN1, CNTNAP2, COL12A1, COL9A2, COPS7B, CYB5R1, DAGLA, DBP, DCAF11, DCLRE1B, DCUN1D5,
DELE1, DENND2B, DENND2C, DGKI, DHCR24, DHDDS, DNAAF19, DPF2, DRP2, DUSP1, EIF5, ELAPOR1, EMILIN3, EMP2, ENG, EPB41, EPG5, EREG, ESRRA, ETS1, EVI5, EVX2, FBXL4, FHIP2B, FKBP5,
FMNL3, FZD4, GFER, GID4, GJC1, GLG1, GPR37L1, GRAMD1B, HASPIN, HECW1, HIST1H2AJ, HIST1H2BF, HIST1H2BI, HLX, HM13, HMGCR, HNRNPA1, HNRNPUL1, HRK, HSPD1, HYCC2, IFNE, IFT56, IGDCC3, IGF2BP1,
IKZF3, IKZF4, IL13RA1, IL1RAPL1, INSR, KAT7, KCNC4, KCNJ3, KDM4A, KIAA1549L, KMT2D, KPNA4, KRABD3, KRT32, LAD1, LAMP3, LDB1, LHFPL4, LIFR, LOC741280, LSAMP, LYRM4, MAP2K1, MAP3K11, MATN2,
MAU2, MED20, MEF2B, MEX3A, MMP15, MOCS1, MOV10, MRRF, MSH5, MTMR2, MYO1F, MYO5A, NAA50, NAALADL2, NACC1, NAP1L1, NCOR1, NDOR1, NDUFAF3, NEURL1, NFE2L1, NFIB, NKX2-5, NNMT, NPFFR1,
NUDT11, NUFIP2, NXPH3, OLFML2A, OTUD7B, PACS2, PARD6B, PARP10, PAX5, PDE2A, PDK3, PDS5A, PEAR1, PHF24, PHLDB1, PIANP, PIP4K2B, PLEKHA6, PLEKHO1, PLXNA2, PNRC2, POC1A, POGK, PPP1R10, PPP1R15B,
PPP1R18, PPP2R5E, PRIM2, PRKAB2, PROM2, PRR14L, PSD3, PTGIS, PTPN9, PTPRF, PURB, PXMP4, RAB3D, RAB42, RAD18, RAD51D, RALB, RASSF4, RBFOX2, RBM23, RBM28, RELCH, REPS2, RETREG3, RMND5A,
RNF11, RNF115, RNF19B, RP11-10A14.4, RP11-366L20.2, RPS6KA3, RRAGD, RSF1, RYBP, SAP30L, SCN8A, SDC2, SDK2, SEMA5A, SERINC5, SESN3, SFT2D2, SGTA, SH3BP2, SHISA4, SHROOM4, SIT1, SLC12A6, SLC22A23, SLC23A2,
SLC36A1, SLC7A6, SMG1, SMG6, SMTNL2, SNX21, SOCS3, SP8, SPOCD1, SPTBN4, ST6GALNAC6, ST8SIA2, STRBP, STX1B, STX4, STX6, SYNPO2, SZRD1, TAS1R3, TBC1D20, TBC1D24, TMEM200C, TMEM79, TMEM98, TNPO3,
TOP2B, TPRG1, TRAF4, TREML2, TRIM27, TRPM7, TSC22D2, TSPAN31, TSR1, TUBB, VCF1, WASF2, WDFY2, WDTC1, WNK2, XPO5, YWHAZ, ZBTB38, ZCCHC17, ZFAND2B, ZNF395, ZNF445, ZNF641, ZRANB3
